Isopentenyl diphosphate biosynthesis via DXP pathway in Spiribacter aquaticus

Class: Isoprenoid biosynthesis. Proteins placed by automatic annotation (unreviewed entries).

Sub-pathway: isopentenyl diphosphate from 1-deoxy-D-xylulose 5-phosphate
Step 1 of 6: 1-deoxy-D-xylulose-5-phosphate reductoisomerase (EC 1.1.1.267). Genes: dxr (FPL11_08985, A0A557RFL4)
  2-C-methyl-D-erythritol 4-phosphate + NADP(+) = 1-deoxy-D-xylulose 5-phosphate + NADPH + H(+) [RHEA:13717]
Step 2 of 6: 2-C-methyl-D-erythritol 4-phosphate cytidylyltransferase (EC 2.7.7.60). Genes: ispD (FPL11_08905, A0A557RF31)
  2-C-methyl-D-erythritol 4-phosphate + CTP + H(+) = 4-CDP-2-C-methyl-D-erythritol + diphosphate [RHEA:13429]
Step 3 of 6: 4-(cytidine 5'-diphospho)-2-C-methyl-D-erythritol kinase (EC 2.7.1.148). Genes: ispE (FPL11_07080, A0A557RGY4)
  4-CDP-2-C-methyl-D-erythritol + ATP = 4-CDP-2-C-methyl-D-erythritol 2-phosphate + ADP + H(+) [RHEA:18437]
Step 4 of 6: 2-C-methyl-D-erythritol 2,4-cyclodiphosphate synthase (EC 4.6.1.12). Genes: ispF (FPL11_08900, A0A557RF44)
  4-CDP-2-C-methyl-D-erythritol 2-phosphate = 2-C-methyl-D-erythritol 2,4-cyclic diphosphate + CMP [RHEA:23864]
Step 5 of 6: (E)-4-hydroxy-3-methylbut-2-enyl-diphosphate synthase (flavodoxin) (EC 1.17.7.3). Genes: ispG (FPL11_03335, A0A557RIZ5)
  (2E)-4-hydroxy-3-methylbut-2-enyl diphosphate + oxidized [flavodoxin] + H2O + 2 H(+) = 2-C-methyl-D-erythritol 2,4-cyclic diphosphate + reduced [flavodoxin] [RHEA:43604]
Step 6 of 6: 4-hydroxy-3-methylbut-2-enyl diphosphate reductase (EC 1.17.7.4). Genes: ispH (FPL11_07460, A0A557RH77)
  isopentenyl diphosphate + 2 oxidized [2Fe-2S]-[ferredoxin] + H2O = (2E)-4-hydroxy-3-methylbut-2-enyl diphosphate + 2 reduced [2Fe-2S]-[ferredoxin] + 2 H(+) [RHEA:24488]
  dimethylallyl diphosphate + 2 oxidized [2Fe-2S]-[ferredoxin] + H2O = (2E)-4-hydroxy-3-methylbut-2-enyl diphosphate + 2 reduced [2Fe-2S]-[ferredoxin] + 2 H(+) [RHEA:24825]
